superpathway of L-phenylalanine and L-tyrosine biosynthesis

Organism: Carica papaya
Source: PapayaCyc enzyme list, placed on PMN pathways by enzyme name (computationally predicted pathway/genome database)

Steps:
[L-phenylalanine biosynthesis II]
1. chorismate => prephenate (EC 5.4.99.5; CHORISMATEMUT-RXN)
   enzyme: chorismate mutase, encoded by EVM.TU.SUPERCONTIG_1264.2, EVM.TU.SUPERCONTIG_127.32
2. prephenate + L-glutamate <=> L-arogenate + 2-oxoglutarate (EC 2.6.1.79; PREPHENATE-TRANSAMINE-RXN)
   no enzyme is linked to this step in the database
3. H+ + L-arogenate => CO2 + H2O + L-phenylalanine (EC 4.2.1.91; CARBOXYCYCLOHEXADIENYL-DEHYDRATASE-RXN)
   enzyme: arogenate dehydratase, encoded by EVM.TU.SUPERCONTIG_42.37, EVM.TU.SUPERCONTIG_87.88, EVM.TU.SUPERCONTIG_10.136, evm.TU.contig_34684, evm.TU.contig_36520.1, EVM.TU.SUPERCONTIG_121.17, EVM.TU.SUPERCONTIG_13.22, evm.TU.contig_45626
[L-tyrosine biosynthesis II]
4. L-arogenate + NADP+ => L-tyrosine + CO2 + NADPH (EC 1.3.1.78; RXN-5682)
   enzyme: arogenate dehydrogenase, encoded by EVM.TU.SUPERCONTIG_277.10, EVM.TU.SUPERCONTIG_10.153, EVM.TU.SUPERCONTIG_10.155
   follows step 2

Genes (13): EVM.TU.SUPERCONTIG_1264.2, EVM.TU.SUPERCONTIG_127.32, EVM.TU.SUPERCONTIG_42.37, EVM.TU.SUPERCONTIG_87.88, EVM.TU.SUPERCONTIG_10.136, evm.TU.contig_34684, evm.TU.contig_36520.1, EVM.TU.SUPERCONTIG_121.17, EVM.TU.SUPERCONTIG_13.22, evm.TU.contig_45626, EVM.TU.SUPERCONTIG_277.10, EVM.TU.SUPERCONTIG_10.153, EVM.TU.SUPERCONTIG_10.155

Identifier: PWY-3481
Pathway class: Amino Acid Biosynthesis
Sub-pathways: L-phenylalanine biosynthesis II; L-tyrosine biosynthesis II
Evidence in the reference record: computational

Summary (from the reference record of this pathway):
The three aromatic amino acids tryptophan, tyrosine, and phenylalanine are all derived from a common precursor chorismate. In tyrosine and phenylalanine biosynthesis, chorismate is first converted to an intermediate prephenate. There are two possible routes to synthesize phenylalanine or tyrosine from the intermediate prephenate: 1) via arogenate by the activity of prephenate aminotransferase, illustrated here, or 2) via phenylpyruvate by the activity of prephenate dehydratase for phenylalanine synthesis, or via hydroxyphenylpyruvate by the activity of prephenate dehydrogenase for tyrosine synthesis. The latter route has been confirmed in many microorganisms including E.coli and yeast. In fact, the two alternative routes have been reported co-exist in microorganisms. However, compiling evidence suggests that many plants may only employ the arogenate route for phenylalanine and tyrosine synthesis. There is so far no sound evidence support the other route in plants.
